Disease: peroxisome biogenesis disorder 11A
Species: Mus musculus
Database: Rat Genome Database disease ontology annotations
Description: A Zellweger syndrome that has material basis in homozygous mutation in the PEX13 gene on chromosome 2p15.
Identifier: DOID:0080485
Synonyms: PBD11A; peroxisome biogenesis disorder 11A (Zellweger)
Parent terms: is a peroxisomal biogenesis disorder; is a Zellweger syndrome
Evidence codes: ISO sequence orthology

Genes annotated directly (1):
- Pex13 (peroxisomal biogenesis factor 13): ISO from OMIM; ISO from ClinVar PMID:10332040
